Pathway: Taurine and hypotaurine metabolism - Spongiibacter taiwanensis
KEGG pathway staw00430
Organism: Spongiibacter taiwanensis (Prokaryotes > Bacteria > other Gammaproteobacteria > Spongiibacter)
The steps and any description are KEGG's general ones. This genome's genes are matched to them by orthology.
Only part of this genome's gene assignments is listed here.
Class: Metabolism > Metabolism of other amino acids

## Reactions
Acetyl-CoA <=> Acetyl phosphate. Acetyl-CoA + Orthophosphate <=> CoA + Acetyl phosphate (R00230, EC 2.3.1.8). Catalysed by phosphate acetyltransferase: pta (NCG89_07275).
L-Glutamate => 2-Oxoglutarate. L-Glutamate + NAD+ + H2O <=> 2-Oxoglutarate + Ammonia + NADH + H+ (R00243, EC 1.4.1.2). Catalysed by glutamate dehydrogenase: NCG89_12465.
Taurine => 5-L-Glutamyl-taurine. (5-L-Glutamyl)-peptide + Taurine <=> Peptide + 5-L-Glutamyl-taurine (R01687, EC 2.3.2.2). Catalysed by gamma-glutamyltranspeptidase / glutathione hydrolase: ggt (NCG89_11410).
L-Alanine <=> Pyruvate. L-Alanine + NAD+ + H2O <=> Pyruvate + Ammonia + NADH + H+ (R00396, EC 1.4.1.1). Catalysed by alanine dehydrogenase: ald (NCG89_06585).
